DNA replication in Novosphingobium olei

Class: Genetic information processing. Proteins placed by automatic annotation (unreviewed entries).

Member: ribonucleoside-diphosphate reductase (EC 1.17.4.1). Genes: HHL27_18030 (A0A7Y0BS26), HHL27_18010 (A0A7Y0GBW3)
  a 2'-deoxyribonucleoside 5'-diphosphate + [thioredoxin]-disulfide + H2O = a ribonucleoside 5'-diphosphate + [thioredoxin]-dithiol [RHEA:23252]
